One subsystem of EMBL GEMs Rhodoferax antarcticus DSM 24876, a genome-scale metabolic model of Rhodoferax antarcticus DSM 24876: 7 reactions and 8 genes.
The model file names no subsystems; reactions are grouped by the subsystem or pathway that their identifiers have in BiGG, VMH, KEGG or MetaCyc, so a group may be only a fragment of its pathway.

reaction | equation | compartment | EC | gene rule | PMID
3-hydroxyacyl-CoA dehydratase (3-hydroxyisobutyryl-CoA) (mitochondria) | H2O + 2-Methylprop-2-enoyl-CoA -> (S)-3-Hydroxyisobutyryl-CoA | cytosol | 4.2.1.17 | - | -
2 Methylprop 2 enoyl CoA  2 Methylbut 2 enoyl CoA | H2O + Trans-2-Methylbut-2-enoyl-CoA <-> (S)-3-Hydroxy-2-methylbutyryl-CoA | cytosol | 4.2.1.17 | WP_075586897.1 | -
3 hydroxyacyl CoA dehydrogenase  2 Methylacetoacetyl CoA | NAD+ + (S)-3-Hydroxy-2-methylbutyryl-CoA <-> H+ + NADH + 2-Methyl-3-acetoacetyl-CoA | cytosol | 1.1.1.35 | WP_075585161.1 | -
2-Methylacetyl-CoA thiolase | CoA + 2-Methyl-3-acetoacetyl-CoA -> Acetyl-CoA + Propanoyl-CoA | cytosol | 2.3.1.9 | WP_075585160.1 or WP_075586767.1 | -
2-oxoisovalerate dehydrogenase (acylating; 4-methyl-2-oxopentaoate) | 4-Methyl-2-oxopentanoate + CoA + NAD+ -> CO2 + NADH + Isovaleryl-CoA | cytosol | 1.2.1.25 | WP_075586540.1 and WP_075586541.1 and WP_075587180.1 and WP_083633971.1 | -
2-oxoisovalerate dehydrogenase (acylating; 3-methyl-2-oxobutanoate) | 3-Methyl-2-oxobutanoate + CoA + NAD+ -> CO2 + NADH + Isobutyryl-CoA | cytosol | 1.2.1.25 | WP_075586540.1 and WP_075586541.1 and WP_075587180.1 and WP_083633971.1 | -
2-oxoisovalerate dehydrogenase (acylating; 3-methyl-2-oxopentanoate) | (S)-3-Methyl-2-oxopentanoate + CoA + NAD+ -> CO2 + NADH + 2-Methylbutanoyl-CoA | cytosol | 1.2.1.25 | WP_075586540.1 and WP_075586541.1 and WP_075587180.1 and WP_083633971.1 | -

Genes: WP_075586897.1, WP_075585161.1, WP_075585160.1, WP_075586767.1, WP_075586540.1, WP_075586541.1, WP_075587180.1, WP_083633971.1

Subsystem: Valine, leucine and isoleucine degradation